GDP-alpha-D-mannose biosynthesis in Syrrhaptes paradoxus

Class: Nucleotide-sugar biosynthesis. Proteins placed by automatic annotation (unreviewed entries).

Sub-pathway: alpha-D-mannose 1-phosphate from D-fructose 6-phosphate
Step 1 of 2: mannose-6-phosphate isomerase (EC 5.3.1.8). Genes: Mpi (SYRPAR_R03435, A0A7L3B2G0)
  D-mannose 6-phosphate = D-fructose 6-phosphate [RHEA:12356]
Step 2 of 2: phosphomannomutase (EC 5.4.2.8). Genes: Pmm1 (SYRPAR_R09750, A0A7L3ATU9), Pmm2 (SYRPAR_R01729, A0A7L3AZF9)
  alpha-D-mannose 1-phosphate = D-mannose 6-phosphate [RHEA:11140]

Not placed at a step:
Other members. Genes: Gmppba (SYRPAR_R05497, A0A7L3AIE7)
